External stimuli response > virus > tobamovirus multiplication > replication host factor (TOM1)
Malus domestica, MapMan bin assignment (PLAZA 5.0)

Identifier: 26.11.2.1
Parent bin: External stimuli response > virus > tobamovirus multiplication

Genes assigned to this bin (6):
- MD05G1343500
- MD16G1008000
- MD05G1044400
- MD10G1051600
- MD13G1009600
- MD10G1318600
